Organism: Triticum dicoccoides
Source: MapMan bin assignment (PLAZA 5.0)

Genes assigned to this bin (6):
- LOC119295384 (fructose-bisphosphate aldolase, chloroplastic-like)
- TRIDC5AG016960
- LOC119266665 (fructose-bisphosphate aldolase 1, chloroplastic-like)
- LOC119286386 (fructose-bisphosphate aldolase, chloroplastic)
- LOC119274417 (fructose-bisphosphate aldolase 3, chloroplastic-like)
- TRIDC5BG019140

MapMan bin: Photosynthesis > calvin cycle > fructose 1,6-bisphosphate aldolase
Identifier: 1.2.5
Parent bin: Photosynthesis > calvin cycle
